# Pyrimidine metabolism - Clostridium felsineum DSM 794
KEGG pathway cfb00240
Organism: Clostridium felsineum DSM 794 (Prokaryotes > Bacteria > Clostridia > Clostridium)
Derived from the reference map by orthology, which does not show that the pathway is active here.
Class: Metabolism > Nucleotide metabolism

De novo pyrimidine biosynthesis, glutamine (+ PRPP) => UMP (module M00051, complete in this genome)
1) L-Glutamine => Carbamoyl phosphate. 2 ATP + L-Glutamine + HCO3- + H2O <=> 2 ADP + Orthophosphate + L-Glutamate + Carbamoyl phosphate (R00575, EC 6.3.5.5). Catalysed by carbamoyl-phosphate synthase large subunit: carB_1 (CLFE_020360), carB_2 (CLFE_033710); carbamoyl-phosphate synthase small subunit: carA (CLFE_033720).
2) Carbamoyl phosphate => N-Carbamoyl-L-aspartate. Carbamoyl phosphate + L-Aspartate <=> Orthophosphate + N-Carbamoyl-L-aspartate (R01397, EC 2.1.3.2). Catalysed by aspartate carbamoyltransferase catalytic subunit: pyrB (CLFE_033840); aspartate carbamoyltransferase regulatory subunit: pyrI (CLFE_033830).
3) N-Carbamoyl-L-aspartate <=> (S)-Dihydroorotate. (S)-Dihydroorotate + H2O <=> N-Carbamoyl-L-aspartate (R01993, EC 3.5.2.3). Catalysed by dihydroorotase: pyrC (CLFE_039830).
4) (S)-Dihydroorotate <=> Orotate. (S)-Dihydroorotate + NAD+ <=> Orotate + H+ + NADH (R01869, EC 1.3.1.14). Catalysed by dihydroorotate dehydrogenase electron transfer subunit: pyrK_2 (CLFE_033810); dihydroorotate dehydrogenase (NAD+) catalytic subunit: pyrDB (CLFE_033800).
5) Orotate + 5-Phospho-alpha-D-ribose 1-diphosphate <=> Orotidine 5'-phosphate. Orotidine 5'-phosphate + Diphosphate <=> Orotate + 5-Phospho-alpha-D-ribose 1-diphosphate (R01870, EC 2.4.2.10). Catalysed by orotate phosphoribosyltransferase: pyrE (CLFE_000680).
6) Orotidine 5'-phosphate => UMP. Orotidine 5'-phosphate <=> UMP + CO2 (R00965, EC 4.1.1.23). Catalysed by orotidine-5'-phosphate decarboxylase: pyrF (CLFE_033820).

Pyrimidine deoxyribonucleotide biosynthesis, UDP => dTTP (module M00938, partly present)
1) UDP => dUDP. dUDP + Thioredoxin disulfide + H2O <=> Thioredoxin + UDP (R02018, EC 1.17.4.1). Catalysed by ribonucleoside-diphosphate reductase alpha chain: nrdE (CLFE_006100), nrdJ (CLFE_016790); ribonucleoside-diphosphate reductase beta chain: nrdB (CLFE_006110).
2) dUDP <=> dUTP. Reaction R02331. No gene is listed for this step.
3) dUTP => dUMP. dUTP + H2O <=> dUMP + Diphosphate (R02100, EC 3.6.1.23). Catalysed by dUTP diphosphatase: dut_1 (CLFE_027760), dut_2 (CLFE_029490).
4) dUMP => dTMP. dUMP + 5,10-Methylenetetrahydrofolate <=> Dihydrofolate + dTMP (R02101, EC 2.1.1.45). Catalysed by thymidylate synthase: thyA1 (CLFE_039390).
5) dTMP => dTDP. ATP + dTMP <=> ADP + dTDP (R02094, EC 2.7.4.9). Catalysed by dTMP kinase: tmk (CLFE_042110).
6) dTDP <=> dTTP. Reaction R02093. No gene is listed for this step.

Pyrimidine ribonucleotide biosynthesis, UMP => UDP/UTP,CDP/CTP (module M00052, partly present)
1) UMP <=> UDP. ATP + UMP <=> ADP + UDP (R00158, EC 2.7.4.22). Catalysed by uridylate kinase: pyrH (CLFE_022730).
2) UDP <=> UTP. Reaction R00156. No gene is listed for this step.
3) UTP => CTP. ATP + UTP + Ammonia <=> ADP + Orthophosphate + CTP (R00571, EC 6.3.4.2). Catalysed by CTP synthase: pyrG (CLFE_010200). Alternatively: ATP + UTP + L-Glutamine + H2O <=> ADP + Orthophosphate + CTP + L-Glutamate (R00573, EC 6.3.4.2). Catalysed by CTP synthase: pyrG.
4) CTP <=> CDP. Reaction R00570. No gene is listed for this step.

Further reactions
- 3-Ureidopropionate => beta-Alanine. 3-Ureidopropionate + H2O <=> beta-Alanine + CO2 + Ammonia (R00905, EC 3.5.1.6). Catalysed by beta-ureidopropionase / N-carbamoyl-L-amino-acid hydrolase: amaB (CLFE_007530).
- (R)-3-Ureidoisobutyrate => (R)-3-Amino-2-methylpropanoate. (R)-3-Ureidoisobutyrate + H2O <=> (R)-3-Amino-2-methylpropanoate + CO2 + Ammonia (R04666, EC 3.5.1.6). Catalysed by beta-ureidopropionase / N-carbamoyl-L-amino-acid hydrolase: amaB.
- Uracil => UMP. UMP + Diphosphate <=> Uracil + 5-Phospho-alpha-D-ribose 1-diphosphate (R00966, EC 2.4.2.9). Catalysed by uracil phosphoribosyltransferase: upp (CLFE_010320); pyrimidine operon attenuation protein / uracil phosphoribosyltransferase: pyrR (CLFE_021230).
- UMP => Uridine. UMP + H2O <=> Uridine + Orthophosphate (R00963, EC 3.1.3.5). Catalysed by 2',3'-cyclic-nucleotide 2'-phosphodiesterase / 3'-nucleotidase / 5'-nucleotidase: CLFE_042260.
- Uridine => UMP. ATP + Uridine <=> ADP + UMP (R00964, EC 2.7.1.48). Catalysed by uridine kinase: udk (CLFE_036990).
- Uridine => UMP. UTP + Uridine <=> UDP + UMP (R00967). Catalysed by uridine kinase: udk.
- Uridine => UMP. GTP + Uridine <=> GDP + UMP (R00968, EC 2.7.1.48). Catalysed by uridine kinase: udk.
- Uridine => UMP. ITP + Uridine <=> IDP + UMP (R00970). Catalysed by uridine kinase: udk.
- Uridine <=> Uracil. Uridine + Orthophosphate <=> Uracil + alpha-D-Ribose 1-phosphate (R01876, EC 2.4.2.2). Catalysed by pyrimidine-nucleoside phosphorylase: pdp (CLFE_025540).
- Uridine => UMP. dGTP + Uridine <=> dGDP + UMP (R01880). Catalysed by uridine kinase: udk.
- Uridine => UMP. dTTP + Uridine <=> dTDP + UMP (R02097). Catalysed by uridine kinase: udk.
- Uridine => UMP. dCTP + Uridine <=> dCDP + UMP (R02327). Catalysed by uridine kinase: udk.
- Uridine => UMP. dUTP + Uridine <=> dUDP + UMP (R02332). Catalysed by uridine kinase: udk.
- dUMP => dUDP. ATP + dUMP <=> ADP + dUDP (R02098, EC 2.7.4.9). Catalysed by dTMP kinase: tmk.
- dUMP => Deoxyuridine. dUMP + H2O <=> Deoxyuridine + Orthophosphate (R02102, EC 3.1.3.5). Catalysed by 2',3'-cyclic-nucleotide 2'-phosphodiesterase / 3'-nucleotidase / 5'-nucleotidase: CLFE_042260.
- Deoxyuridine => dUMP. ATP + Deoxyuridine <=> ADP + dUMP (R02099, EC 2.7.1.21). Catalysed by thymidine kinase: tdk (CLFE_010240).
- Deoxyuridine <=> Uracil. Deoxyuridine + Orthophosphate <=> Uracil + 2-Deoxy-D-ribose 1-phosphate (R02484, EC 2.4.2.2). Catalysed by pyrimidine-nucleoside phosphorylase: pdp.
- dTMP => Thymidine. dTMP + H2O <=> Thymidine + Orthophosphate (R01569, EC 3.1.3.5). Catalysed by 2',3'-cyclic-nucleotide 2'-phosphodiesterase / 3'-nucleotidase / 5'-nucleotidase: CLFE_042260.
- Thymidine => dTMP. ATP + Thymidine <=> ADP + dTMP (R01567, EC 2.7.1.21). Catalysed by thymidine kinase: tdk.
- Thymidine <=> Thymine + 2-Deoxy-D-ribose 1-phosphate. Thymidine + Orthophosphate <=> Thymine + 2-Deoxy-D-ribose 1-phosphate (R01570, EC 2.4.2.2). Catalysed by pyrimidine-nucleoside phosphorylase: pdp.
- dTTP => dTMP. dTTP + H2O <=> dTMP + Diphosphate (R11323, EC 3.6.1.-). Catalysed by nucleoside triphosphate pyrophosphatase: maf (CLFE_017600).
- UTP => UMP. UTP + H2O <=> UMP + Diphosphate (R00662, EC 3.6.1.-). Catalysed by nucleoside triphosphate pyrophosphatase: maf.
- UTP => dUTP. UTP + Formate <=> dUTP + CO2 + H2O (R11635, EC 1.1.98.6). Catalysed by ribonucleoside-triphosphate reductase (formate): nrdD (CLFE_040240).
- CTP => CMP. CTP + H2O <=> CMP + Diphosphate (R00515, EC 3.6.1.-). Catalysed by nucleoside triphosphate pyrophosphatase: maf.
- Cytosine <=> Cytidine. Cytidine + Orthophosphate <=> Cytosine + alpha-D-Ribose 1-phosphate (R02296, EC 2.4.2.2). Catalysed by pyrimidine-nucleoside phosphorylase: pdp.
- Cytidine => CMP. ATP + Cytidine <=> ADP + CMP (R00513, EC 2.7.1.48). Catalysed by uridine kinase: udk.
- CMP => Cytidine. CMP + H2O <=> Cytidine + Orthophosphate (R00511, EC 3.1.3.5). Catalysed by 2',3'-cyclic-nucleotide 2'-phosphodiesterase / 3'-nucleotidase / 5'-nucleotidase: CLFE_042260.
- Cytidine => CMP. UTP + Cytidine <=> UDP + CMP (R00516). Catalysed by uridine kinase: udk.
- CMP <=> CDP. ATP + CMP <=> ADP + CDP (R00512, EC 2.7.4.25). Catalysed by CMP/dCMP kinase: cmk (CLFE_023310).
- CDP => dCDP. dCDP + Thioredoxin disulfide + H2O <=> Thioredoxin + CDP (R02024, EC 1.17.4.1). Catalysed by ribonucleoside-diphosphate reductase alpha chain: nrdE, nrdJ; ribonucleoside-diphosphate reductase beta chain: nrdB.
- dCMP => Deoxycytidine. dCMP + H2O <=> Deoxycytidine + Orthophosphate (R01664, EC 3.1.3.5). Catalysed by 2',3'-cyclic-nucleotide 2'-phosphodiesterase / 3'-nucleotidase / 5'-nucleotidase: CLFE_042260.
- dCMP <=> dCDP. ATP + dCMP <=> ADP + dCDP (R01665, EC 2.7.4.25). Catalysed by CMP/dCMP kinase: cmk.
- Deoxycytidine => Deoxyuridine. Deoxycytidine + H2O <=> Deoxyuridine + Ammonia (R02485, EC 3.5.4.5). Catalysed by cytidine deaminase: cdd (CLFE_025580).
- dCTP => dUTP. dCTP + H2O <=> dUTP + Ammonia (R02325, EC 3.5.4.13). Catalysed by dCTP deaminase: dcd (CLFE_000700).
- Cytidine => CMP. GTP + Cytidine <=> GDP + CMP (R00517, EC 2.7.1.48). Catalysed by uridine kinase: udk.
- Cytidine => CMP. dATP + Cytidine <=> dADP + CMP (R01548). Catalysed by uridine kinase: udk.
- Cytidine => Uridine. Cytidine + H2O <=> Uridine + Ammonia (R01878, EC 3.5.4.5). Catalysed by cytidine deaminase: cdd.
- Cytidine => CMP. dGTP + Cytidine <=> dGDP + CMP (R02091). Catalysed by uridine kinase: udk.
- Cytidine => CMP. dCTP + Cytidine <=> dCDP + CMP (R02371). Catalysed by uridine kinase: udk.
- Cytidine => CMP. dUTP + Cytidine <=> dUDP + CMP (R02372). Catalysed by uridine kinase: udk.
- CTP => dCTP. CTP + Formate <=> dCTP + CO2 + H2O (R11636, EC 1.1.98.6). Catalysed by ribonucleoside-triphosphate reductase (formate): nrdD.
- 2',3'-Cyclic UMP => 3'-UMP. 2',3'-Cyclic UMP + H2O <=> 3'-UMP (R03538, EC 3.1.4.16). Catalysed by 2',3'-cyclic-nucleotide 2'-phosphodiesterase / 3'-nucleotidase / 5'-nucleotidase: CLFE_042260.
- 3'-UMP => Uridine. 3'-UMP + H2O <=> Uridine + Orthophosphate (R01877, EC 3.1.3.6). Catalysed by 2',3'-cyclic-nucleotide 2'-phosphodiesterase / 3'-nucleotidase / 5'-nucleotidase: CLFE_042260.
- 2',3'-Cyclic CMP => 3'-CMP. 2',3'-Cyclic CMP + H2O <=> 3'-CMP (R03929, EC 3.1.4.16). Catalysed by 2',3'-cyclic-nucleotide 2'-phosphodiesterase / 3'-nucleotidase / 5'-nucleotidase: CLFE_042260.
- 3'-CMP => Cytidine. 3'-CMP + H2O <=> Cytidine + Orthophosphate (R02370, EC 3.1.3.6). Catalysed by 2',3'-cyclic-nucleotide 2'-phosphodiesterase / 3'-nucleotidase / 5'-nucleotidase: CLFE_042260.

Modules complete in this genome
- De novo pyrimidine biosynthesis, glutamine (+ PRPP) => UMP (M00051)
